D-ribose degradation in Thermoanaerobacter brockii subsp. finnii Ako-1

Class: Carbohydrate metabolism. Proteins placed by automatic annotation (unreviewed entries).

Sub-pathway: D-ribose 5-phosphate from beta-D-ribopyranose
Step 1 of 2: D-ribose pyranase (EC 5.4.99.62). Genes: rbsD (Thebr_2086, E8URA2)
  beta-D-ribopyranose = beta-D-ribofuranose [RHEA:25432]
Step 2 of 2: ribokinase (EC 2.7.1.15). Genes: rbsK (Thebr_2087, E8URA3)
  D-ribose + ATP = D-ribose 5-phosphate + ADP + H(+) [RHEA:13697]
